One subsystem of Gut microbiome atlas model msp_1997, a genome-scale metabolic model of unclassified Ruminococcaceae (metagenomic species pangenome msp_1997): 14 reactions.
The model file names no subsystems; reactions are grouped by the subsystem or pathway that their identifiers have in BiGG, VMH, KEGG or MetaCyc, so a group may be only a fragment of its pathway.

1. 5-Aminolevulinate hydro-lyase(adding 5-aminolevulinate and, EC 4.2.1.24
   2 5-Aminolevulinate => 2 H2O + H+ + Porphobilinogen  (cytosol)

2. Porphobilinogen ammonia-lyase (polymerizing), EC 2.5.1.61, 4.3.1.8
   H2O + 4 Porphobilinogen => 4 NH3 + Hydroxymethylbilane  (cytosol)

3. Hydroxymethylbilane hydro-lyase(cyclizing), EC 4.2.1.75
   Hydroxymethylbilane <=> H2O + UroporphyrinogenIII  (cytosol)

4. Protoporphyrin ferro-lyase, EC 4.99.1.1
   Protoporphyrin + Fe2+ => Heme + 2 H+  (cytosol)

5. (S)-4-Amino-5-oxopentanoate 4,5-aminomutase, EC 5.4.3.8
   5-Aminolevulinate <=> L-Glutamate1-semialdehyde  (cytosol)

6. L-glutamate-semialdehyde: NADP+, EC 1.2.1.70
   NADPH + H+ + L-Glutamyl-tRNA-Glu <=> NADP + L-Glutamate1-semialdehyde + tRNA-Glu  (cytosol)

7. L-Glutamate:tRNA(Glu) ligase (AMP-forming), EC 6.1.1.17, 6.1.1.24
   ATP + L-Glutamate + H+ + tRNA-Glu => PPi + AMP + L-Glutamyl-tRNA-Glu  (cytosol)

8. Nicotinate-nucleotide:dimethylbenzimidazole, EC 2.4.2.21
   Nicotinate ribonucleotide + Dimethylbenzimidazole <=> H+ + Niacin + alpha-Ribazole 5'-phosphate  (cytosol)

9. alpha-ribazole 5-phosphate phosphatase, EC 3.1.3.73
   H2O + alpha-Ribazole 5'-phosphate => Phosphate + H+ + alpha-Ribazole  (cytosol)

10. coproporphyrinogen-III:S-adenosyl-L-methionine, EC 1.3.99.22
   2 S-Adenosyl-L-methionine + CoproporphyrinogenIII <=> 2 CO2 + 2 L-Methionine + ProtoporphyrinogenIX + 2 5'-Deoxyadenosine  (cytosol)

11. cob(I)alamin adenosyltransferase, EC 2.5.1.17
   ATP + Cbl <=> Calomide + Triphosphate  (cytosol)

12. ATP:cob(I)yrinic acid-a,c-diamide Cobeta-adenosyltransferase, EC 2.5.1.17
   Triphosphate + Adenosyl cobyrinate diamide => ATP + Cob(I)yrinate diamide  (cytosol)

13. ATP:cobinamide Cobeta-adenosyltransferase, EC 2.5.1.17
   Triphosphate + Adenosyl cobinamide => ATP + Cobinamide  (cytosol)

14. cob(II)yrinic acid-a,c-diamide:FMN oxidoreductase, EC 1.16.8.1
   FMNH2 + 2 Cob(II)yrinate diamide => FMN + 2 H+ + 2 Cob(I)yrinate diamide  (cytosol)

Subsystem: Porphyrin and chlorophyll metabolism